AGORA2 Eubacterium saphenum ATCC 49989: Vitamin B6 metabolism
Organism: Eubacterium saphenum ATCC 49989
3 reactions and 2 genes.

- Glyceraldehyde 3-phosphate + L-glutamine + D-ribulose 5-phosphate(2-) → L-glutamate + 3 H2O + H+ + phosphate + Pyridoxal 5-phosphate in the cytosol. Pyridoxine biosynthesis glutamine amidotransferase (EC 2.4.2.-), no gene assigned. MetaNetX MNXR79873.
- L-glutamate + 2-Oxo-3-hydroxy-4-phosphobutanoate ⇌ 2-Oxoglutarate + O-Phospho-4-hydroxy-L-threonine in the cytosol. O-Phospho-4-hydroxy-L-threonine:2-oxoglutarate aminotransferase (EC 2.6.1.52), encoded by 592031.3.571.peg. MetaNetX MNXR32039.
- H2O + O-Phospho-4-hydroxy-L-threonine → 4-Hydroxy-L-threonine + phosphate in the cytosol. 4-Hydroxy-L-threonine synthase (EC 4.2.3.1), encoded by g.2572.peg.129. MetaNetX MNXR239.

Genes: g.2572.peg.129, 592031.3.571.peg